Vesicle trafficking > Golgi-ER retrograde trafficking > Coat protein I (COPI) coatomer machinery > coat protein complex > cargo adaptor F-subcomplex > subunit gamma
Triticum dicoccoides, MapMan bin assignment (PLAZA 5.0)

Identifier: 22.2.1.1.4.2
Parent bin: Vesicle trafficking > Golgi-ER retrograde trafficking > Coat protein I (COPI) coatomer machinery > coat protein complex > cargo adaptor F-subcomplex

Genes assigned to this bin (4):
TRIDC1BG029220, TRIDC4BG041140, LOC119269432, TRIDC4AG009610
